Nicotinate and nicotinamide metabolism - Streptomyces explomaris
KEGG pathway sexp00760
Organism: Streptomyces explomaris (Prokaryotes > Bacteria > Actinomycetota > Streptomyces)
The steps and any description are KEGG's general ones. This genome's genes are matched to them by orthology.
Only part of this genome's gene assignments is listed here.
Class: Metabolism > Metabolism of cofactors and vitamins

NAD biosynthesis, aspartate => quinolinate => NAD (module M00115, partly present):
1. L-Aspartate => Iminoaspartate. Reaction R00481 or R07410 or R07407.
2. Iminoaspartate => Quinolinate. Quinolinate + 2 H2O + Orthophosphate <=> Iminoaspartate + Glycerone phosphate (R04292, EC 2.5.1.72). Catalysed by quinolinate synthase: nadA (SLV14_005766).
3. Quinolinate => Nicotinate D-ribonucleotide. Nicotinate D-ribonucleotide + Diphosphate + CO2 <=> Quinolinate + 5-Phospho-alpha-D-ribose 1-diphosphate (R03348, EC 2.4.2.19). Catalysed by nicotinate-nucleotide pyrophosphorylase (carboxylating): nadC (SLV14_003411).
4. Nicotinate D-ribonucleotide <=> Deamino-NAD+. ATP + Nicotinate D-ribonucleotide <=> Diphosphate + Deamino-NAD+ (R03005, EC 2.7.7.18). Catalysed by nicotinate-nucleotide adenylyltransferase: nadD (SLV14_005326).
5. Deamino-NAD+ => NAD+. ATP + Deamino-NAD+ + Ammonia <=> AMP + Diphosphate + NAD+ (R00189, EC 6.3.1.5). Catalysed by NAD+ synthase: nadE (SLV14_002387).

Further reactions:
* Nicotinate D-ribonucleotide => Nicotinate D-ribonucleoside. Nicotinate D-ribonucleotide + H2O <=> Nicotinate D-ribonucleoside + Orthophosphate (R03346, EC 3.1.3.5). Catalysed by 5'-nucleotidase: SLV14_003291, SLV14_006414.
* Deamino-NAD+ => Nicotinate D-ribonucleotide. Deamino-NAD+ + H2O <=> AMP + Nicotinate D-ribonucleotide (R03004, EC 3.6.1.22). Catalysed by NAD+ diphosphatase: nudC (SLV14_000246), nudC (SLV14_002644).
* NAD+ => Nicotinamide D-ribonucleotide. NAD+ + H2O <=> AMP + Nicotinamide D-ribonucleotide (R00103, EC 3.6.1.22). Catalysed by NAD+ diphosphatase: nudC.
* Nicotinamide D-ribonucleotide <=> NAD+. ATP + Nicotinamide D-ribonucleotide <=> Diphosphate + NAD+ (R00137, EC 2.7.7.18). Catalysed by nicotinate-nucleotide adenylyltransferase: nadD.
* Nicotinamide D-ribonucleotide => Nicotinamide-beta-riboside. Nicotinamide D-ribonucleotide + H2O <=> Nicotinamide-beta-riboside + Orthophosphate (R02323, EC 3.1.3.5). Catalysed by 5'-nucleotidase: SLV14_003291, SLV14_006414.
